A KEGG organism pathway
Organism: Megalopta genalis (Eukaryotes > Animals > Insects > Hymenoptera)
Derived from the reference map by orthology, which does not show that the pathway is active here.

Genes
  117223251: collagen alpha-1(I) chain-like [K19721]
  117221218: collagen alpha-2(IX) chain-like isoform X1 [K08131]
  Tsp (117228155): cartilage oligomeric matrix protein-like [K04659]
  117228156: cartilage oligomeric matrix protein-like isoform X1 [K04659]
  117225280: fibrillin-2-like [K23342]
  117229483: fibrillin-2 isoform X1 [K23342]
  Col4a1 (117223274): collagen alpha-1(IV) chain [K06237]
  117223275: collagen alpha-5(IV) chain-like [K06237]
  117225756: collagen alpha-5(IV) chain-like isoform X1 [K06237]
  Ndg (117224772): nidogen-like isoform X1 [K06826]
  Sdc (117229362): syndecan [K16336]
  117219778: agrin-like isoform X1 [K06254]
  117229172: integrin alpha-PS3-like [K06483]
  mew (117219749): integrin alpha-PS1 [K06583]
  mys (117225515): integrin beta-PS [K05719]
  117229200: integrin beta-PS-like [K05719]
  rhea (117221624): talin-1 [K06271]
  Vinc (117219544): vinculin [K05700]
  117218341: actin, clone 205-like isoform X1 [K05692]
  117218342: actin, muscle isoform X1 [K05692]
  117218343: actin, clone 205-like [K05692]
  117224629: actin-5C [K05692]
  117227556: actin, clone 403-like [K05692]
  117218790: dystroglycan isoform X1 [K06265]
  Scgalpha (117217532): epsilon-sarcoglycan isoform X1 [K27061]
  Scgbeta (117229333): uncharacterized protein LOC117229333 [K12566]
  117221495: uncharacterized protein LOC117221495 isoform X1 [K22194]
  Syn1 (117223467): beta-1-syntrophin isoform X1 [K24064]
  117223563: sodium/potassium-transporting ATPase subunit alpha-like [K01539; EC 7.2.2.13]
  Atpalpha (117226724): sodium/potassium-transporting ATPase subunit alpha isoform X1 [K01539; EC 7.2.2.13]
  117229405: sodium/potassium-transporting ATPase subunit alpha-like [K01539; EC 7.2.2.13]
  117229380: sodium/potassium-transporting ATPase subunit beta-1-like [K01540]
  117229396: sodium/potassium-transporting ATPase subunit beta-2-like [K01540]
  117229404: sodium/potassium-transporting ATPase subunit beta-1-like [K01540]
  117229406: sodium/potassium-transporting ATPase subunit beta-2-like [K01540]
  alpha-Spec (117218049): spectrin alpha chain isoform X1 [K06114]
  kst (117224380): spectrin beta chain, non-erythrocytic 5 isoform X1 [K06115]
  beta-Spec (117224762): spectrin beta chain isoform X1 [K06115]
  117226410: muscle LIM protein Mlp84B-like isoform X1 [K09377]
  Mhc (117228886): myosin heavy chain, muscle isoform X1 [K17751]
  zip (117227038): myosin heavy chain, non-muscle isoform X1 [K10352]
  TpnT (117221147): troponin T, skeletal muscle isoform X1 [K12046]
  Tm1 (117221704): uncharacterized protein LOC117221704 isoform X1 [K10373]
  117221745: tropomyosin-like [K10373]
  Tm2 (117223824): tropomyosin-1 [K10373]
  117218433: tropomyosin-2-like [K10374]
  sls (117223916): titin isoform X1 [K12567; EC 2.7.11.1]
  Zasp66 (117220148): PDZ and LIM domain protein Zasp isoform X1 [K23353]
  cpa (117227331): F-actin-capping protein subunit alpha [K10364]
  cpb (117217719): F-actin-capping protein subunit beta isoform X1 [K10365]
  117220253: PDZ and LIM domain protein Zasp-like isoform X1 [K19867]
  Frl (117224388): formin-like protein isoform X1 [K23957]
  form3 (117221393): uncharacterized protein LOC117221393 isoform X1 [K23958]
  DAAM (117227774): disheveled-associated activator of morphogenesis 1 isoform X1 [K04512]
  dia (117221785): protein diaphanous isoform X1 [K05741]
  117220812: formin-1-like isoform X1 [K02184]
  Eno (117219837): enolase [K01689; EC 4.2.1.11]
  117224323: enolase-like [K01689; EC 4.2.1.11]
  117220538: microtubule-associated protein futsch isoform X1 [K09255]
  117220855: ankyrin-2-like isoform X1 [K09255]
  AMPdeam (117224289): AMP deaminase 2 isoform X1 [K01490; EC 3.5.4.6]
  Msp300 (117218578): nesprin-1 [K19326]
  Tmem43 (117229013): transmembrane protein 43 homolog [K27488]
  LBR (117219277): delta(14)-sterol reductase TM7SF2 [K19532; EC 1.3.1.70]
  117223238: lamin-C-like isoform X1 [K07611]

Name of this pathway: Cytoskeleton in muscle cells - Megalopta genalis
KEGG pathway mgen04820
Class: Cellular Processes > Cell motility
